# Nucleotide metabolism > pyrimidines > de novo biosynthesis > aspartate transcarbamoylase

Organism: Anthoceros agrestis
Source: MapMan bin assignment (PLAZA 5.0)

Genes assigned to this bin (1):
- AagrBONN_evm.TU.Sc2ySwM_368.189

Identifier: 6.2.1.2
Parent bin: Nucleotide metabolism > pyrimidines > de novo biosynthesis
